MapMan bin: Solute transport > carrier-mediated transport > MFS superfamily > organic phosphate/glycerol-3-phosphate permease (G3P)
Species: Physcomitrium patens
Database: MapMan bin assignment (PLAZA 5.0)
Identifier: 24.2.2.8
Parent bin: Solute transport > carrier-mediated transport > MFS superfamily

Genes assigned to this bin (3):
- LOC112275576 (putative glycerol-3-phosphate transporter 1)
- Pp3c24_3410
- Pp3c24_3423
